Acarbose and validamycin biosynthesis - Citrobacter arsenatis
KEGG pathway cars00525
Organism: Citrobacter arsenatis (Prokaryotes > Bacteria > Enterobacteria > Citrobacter)
Genes are placed on KEGG's reference pathway by orthology. The organism may not use every step.
Class: Metabolism > Biosynthesis of other secondary metabolites

Reactions
- D-Glucose 1-phosphate => dTDP-glucose. dTTP + D-Glucose 1-phosphate <=> Diphosphate + dTDP-glucose (R02328, EC 2.7.7.24). Catalysed by glucose-1-phosphate thymidylyltransferase: rfbA (E1B03_01330).
- dTDP-glucose => dTDP-4-oxo-6-deoxy-D-glucose. dTDP-glucose <=> dTDP-4-oxo-6-deoxy-D-glucose + H2O (R06513, EC 4.2.1.46). Catalysed by dTDP-glucose 4,6-dehydratase: rffG (E1B03_01325).

Compounds on the reference map, across all species
D-Glucose 1-phosphate; dTDP-glucose; dTDP-4-amino-4,6-dideoxy-D-glucose; Acarbose; dTDP-4-oxo-6-deoxy-D-glucose; Validamycin A; 2-epi-5-epi-Valiolone; 2-epi-5-epi-Valiolone 7-phosphate; 5-epi-Valiolone 7-phosphate; 5-epi-Valiolone; 2-Keto-5-epi-valiolone; Valienone; Valienone 7-phosphate; Salbostatin; Cetoniacytone A; Validoxylamine A; alpha-D-Sedoheptulopyranose 7-phosphate; Acarbose 7IV-phosphate; 5-epi-Valiolol 7-phosphate; 1-epi-Valienol 7-phosphate; 1,7-Diphospho-1-epi-valienol; NDP-1-epi-valienol 7-phosphate; dTDP-acarviose-7-phosphate; 1-epi-Valienol 1-phosphate; NDP-1-epi-valienol; Salbostatin 6'-phosphate; Validamine 7-phosphate; Validone 7-phosphate; Validoxylamine A 7'-phosphate; 2-Amino-5-epi-valiolone; 2-Aminovalienone; Cetoniacytone B; Validamycin B; Valienol 1-phosphate; GDP-valienol; Valienol 7-phosphate

Related pathways
- Pentose phosphate pathway; Amino sugar and nucleotide sugar metabolism
